Organism: Mus musculus (translated from human by orthology)

Regulation collected from pathway and interaction resources:
- Myc (Myc proto-oncogene protein) inhibits [this gene product] [SPIKE; PMID 17093053]
- Ar (Androgen receptor) regulates transcription of [this gene product] [HTRIdb; PMID 20610535]
- Foxp3 (Forkhead box protein P3) regulates transcription of [this gene product] [HTRIdb; PMID 20554955]
- Irx1 (Iroquois-class homeodomain protein IRX-1) induces transcription of [this gene product] [SIGNOR; PMID 20440264]
- Binding partners, no direction known: Grb2 [HPRD, SPIKE; PMID 10747847, 16189514]

Target: Ralgps1
Identifier: A2AR50
Protein name: Ras-specific guanine nucleotide-releasing factor RalGPS1